Pathway: Nitrogen metabolism - Salinicoccus halodurans
KEGG pathway shv00910
Organism: Salinicoccus halodurans (Prokaryotes > Bacteria > Bacilli > Salinicoccus)
Genes are placed on KEGG's reference pathway by orthology. The organism may not use every step.
Class: Metabolism > Energy metabolism

Dissimilatory nitrate reduction, nitrate => ammonia (module M00530, partly present)
1) Nitrate => Nitrite. Nitrite + Acceptor + H2O <=> Nitrate + Reduced acceptor (R00798, EC 1.7.99.-). Catalysed by nitrate reductase / nitrite oxidoreductase, alpha subunit: narZ (AAT16_01235), narZ (AAT16_01540); nitrate reductase / nitrite oxidoreductase, beta subunit: narH (AAT16_01240), narH (AAT16_01545); nitrate reductase gamma subunit: AAT16_01250, AAT16_01555. Alternatively: Nitrate + Hydroquinone <=> Nitrite + Quinone + H2O (R09497, EC 1.7.5.1). Catalysed by nitrate reductase / nitrite oxidoreductase, alpha subunit: narZ; nitrate reductase / nitrite oxidoreductase, beta subunit: narH; nitrate reductase gamma subunit: AAT16_01250, AAT16_01555.
2) Nitrite => Ammonia. Reaction R00787 or R05712. No gene is listed for this step.

Further reactions
- Ammonia => L-Glutamine. ATP + L-Glutamate + Ammonia <=> ADP + Orthophosphate + L-Glutamine (R00253, EC 6.3.1.2). Catalysed by glutamine synthetase: AAT16_01110, AAT16_12450, AAT16_12495.
- L-Glutamate <=> Ammonia. L-Glutamate + NAD+ + H2O <=> 2-Oxoglutarate + Ammonia + NADH + H+ (R00243, EC 1.4.1.2). Catalysed by glutamate dehydrogenase: AAT16_03215, AAT16_03220.
- L-Glutamate <=> Ammonia. L-Glutamate + NADP+ + H2O <=> 2-Oxoglutarate + Ammonia + NADPH + H+ (R00248, EC 1.4.1.13). Catalysed by glutamate synthase (NADPH) large chain: AAT16_12230; glutamate synthase (NADPH) small chain: AAT16_12225.
- L-Glutamine => L-Glutamate. 2 L-Glutamate + NADP+ <=> L-Glutamine + 2-Oxoglutarate + NADPH + H+ (R00114, EC 1.4.1.13). Catalysed by glutamate synthase (NADPH) large chain: AAT16_12230; glutamate synthase (NADPH) small chain: AAT16_12225.
- CO2 => HCO3-. HCO3- + H+ <=> CO2 + H2O (R10092, EC 4.2.1.1). Catalysed by carbonic anhydrase: AAT16_09915.
- 2-Nitropropane => Nitrite. Ethylnitronate + Oxygen + Reduced FMN <=> Acetaldehyde + Nitrite + FMN + H2O (R00025, EC 1.13.12.16). Catalysed by nitronate monooxygenase: AAT16_03375.
- Formamide => Ammonia + Formate. Formamide + H2O <=> Formate + Ammonia (R00524, EC 3.5.1.49). Catalysed by formamidase: AAT16_04890.

Other genes on the map
- AAT16_01580: nitrate/nitrite transporter [K02575]
